# Nitrogen metabolism - Sphingomicrobium maritimum
KEGG pathway smat00910
Organism: Sphingomicrobium maritimum (Prokaryotes > Bacteria > Alphaproteobacteria > Sphingomicrobium)
Projected from a reference pathway through KEGG orthologs, so not all of it need apply to this organism.
Only part of this genome's gene assignments is listed here.
Class: Metabolism > Energy metabolism

Reactions
- Ammonia => L-Glutamine. ATP + L-Glutamate + Ammonia <=> ADP + Orthophosphate + L-Glutamine (R00253, EC 6.3.1.2). Catalysed by glutamine synthetase: glnA (WJT74_02370).
- L-Glutamate <=> Ammonia. L-Glutamate + NAD+ + H2O <=> 2-Oxoglutarate + Ammonia + NADH + H+ (R00243, EC 1.4.1.2). Catalysed by glutamate dehydrogenase: WJT74_09510.
